Organism: Punica granatum
Source: MapMan bin assignment (PLAZA 5.0)

Genes assigned to this bin (1):
- PGR119G1873

MapMan bin: Vesicle trafficking > post-Golgi trafficking > clathrin coated vesicle (CCV) machinery > AP-3 cargo adaptor complex > small subunit sigma (AP3S)
Identifier: 22.3.1.4.4
Parent bin: Vesicle trafficking > post-Golgi trafficking > clathrin coated vesicle (CCV) machinery > AP-3 cargo adaptor complex
